L-ascorbate degradation V

Organism: Zea mays CML52
Source: MaizeGDB_E2P2_CML52 E2P2 pathway table (computationally predicted pathway/genome database)

Identifier: PWY-6959
Pathway class: L-Ascorbate Degradation
Evidence in the reference record: computational

Summary (from the reference record of this pathway):
Summary from MetaCyc:

General Background

L-ascorbate, also known as vitamin C, fulfils multiple essential roles in both plants and animals. Being a strong reducing agent, it functions as an antioxidant and a redox buffer. It is also a cofactor for several enzymes, which are involved in many important pathways, including collagen hydroxylation, carnitine biosynthesis, norepinephrine biosynthesis, and hormone and tyrosine metabolism. In plants L-ascorbate is also implicated in defense against pathogens and in control of plant growth and development. A significant proportion of a plant’s ascorbate is found in the apoplast (the aqueous solution permeating the cell walls) [PMID 15608627].

Under aerobic conditions L-ascorbate is oxidized in cells to dehydroascorbate (via the radical monodehydroascorbate radical), which can be recycled back to ascorbate by the ascorbate glutathione cycle. However, once formed, dehydroascorbate can be further broken down in vivo by irreversible reactions, escaping the ascorbate glutathione cycle.

Several pathways for the irreversible catabolism of ascorbate have been described. Facultatively aerobic bacteria such as Escherichia coli and Klebsiella pneumoniae degrade L-ascorbate by different pathways under aerobic and anaerobic conditions (see L-ascorbate degradation II (bacterial, aerobic) and L-ascorbate degradation I (bacterial, anaerobic)). The anaerobic pathway begins with phosphorylation of ascorbate (mediated by a PTS-type transporter), while the aerobic pathway proceeds via 2,3-didehydro-L-gulonate. Both pathways produce D-xylulose 5-phosphate, a centeral metabolite that is fed into the pentose phosphate pathway [PMID 18708499].

Plants from the Vitaceae family (e.g. grapes) metabolize ascorbate to L-tartrate via the intermediates 2-keto-L-gulonate and L-idonate (see pathway L-ascorbate degradation IV). The tartrate skeleton is derived from carbons 1-4 of L-ascorbate, indicating a cleavage between carbons 4 and 5 [PMID 16567629]. 

The geraniaceous plant Pelargonium crispum metabolizes ascorbate to L-tartrate and oxalate via a different pathway, with L-threonate, rather than L-idonate, as an intermediate (see pathway L-ascorbate degradation III). In this case the tartrate skeleton is derived from carbons 3-6 of L-ascorbate, indicating a cleavage between carbons 2 and 3 [PMID 15862089]. Grapes are also known to accumulate oxalate, and thus may be using both pathways to generate tartrate.

About This Pathway

2,3-didehydro-L-gulonate (DKG) is a well established degradation product of dehydroascorbate (DHA), although the pathway(s) it is involved in are not well characterized. A study of ascorbate degradation by human lens homogenates found that under non-oxidative conditions DHA was hydrolyzed to DKG, which was subsequently converted to oxalate and L-erythrulose [PMID 10727845]. These findings contradicted an earlier study of L-ascorbate degradation into oxalate in several plants, which found that DKG was a very poor substrate for oxalate production (although it is possible that the pathways differ among plants and animals) [PMID 16659288].

This pathway describes the findings of a careful study that evaluated the different chemical reactions involved in DHA catabolism in the plant apoplast [PMID 21846329]. The study determined that DHA is a branch point in ascorbate catabolism - under oxidative conditions it is oxidized to oxalate and its esters (see L-ascorbate degradation III), while under non-oxidative conditions it is hydrolyzed to DKG. The oxidation:hydrolysis ratio is determined by the concentration of reactive oxygen species. 

Under non-enzymatic, non-oxidative conditions, DKG was formed slowly and converted to 2-carboxy-L-xylonolactone, which was reversibly de-lactonized to 2-carboxy-L-threo-pentonate [PMID 21846329]. There was little evidence for enzyme activity in the catabolism of DKG. The presence of either L-ascorbate or hydrogen peroxide supressed the formation of 2-carboxy-L-xylonolactone, suggesting that DKG was diverted under these conditions to competing oxidative pathways.

The fact that the pathway proceeds non-enzymatically suggests that it may occur in the apoplast of most, if not all plants.

Reactions in order:
1. 2 L-ascorbate + hydrogen peroxide => L-ascorbate + dehydroascorbate + 2 H2O (EC 1.11.1.11; RXN-12440; spontaneous)
   enzyme: L-ascorbate peroxidase, encoded by Zm00019ab013510, Zm00019ab034960, Zm00019ab043090, Zm00019ab069620, Zm00019ab079130, Zm00019ab080030, Zm00019ab108650, Zm00019ab119520, Zm00019ab179160, Zm00019ab192890, Zm00019ab197240, Zm00019ab200190, Zm00019ab233470, Zm00019ab383420, Zm00019ab394740, Zm00019ab406410
2. dehydroascorbate + H2O + H+ => dehydroascorbate (bicyclic form) (RXN-12862; spontaneous)
3. dehydroascorbate (bicyclic form) => 2,3-didehydro-L-gulonate + H+ (RXN-12861; spontaneous)
   follows step 1
4. 2,3-didehydro-L-gulonate => 2-carboxy-L-xylonolactone (RXN-12870; spontaneous)
5. 2-carboxy-L-xylonolactone + H2O => 2-carboxy-L-threo-pentonate + H+ (RXN-12871; spontaneous)

Genes (16): Zm00019ab013510, Zm00019ab034960, Zm00019ab043090, Zm00019ab069620, Zm00019ab079130, Zm00019ab080030, Zm00019ab108650, Zm00019ab119520, Zm00019ab179160, Zm00019ab192890, Zm00019ab197240, Zm00019ab200190, Zm00019ab233470, Zm00019ab383420, Zm00019ab394740, Zm00019ab406410
